A KEGG organism pathway
Organism: Streptomyces cavourensis (Prokaryotes > Bacteria > Actinomycetota > Streptomyces)
Projected from a reference pathway through KEGG orthologs, so not all of it need apply to this organism.

## Reaction sequence 1 (genes listed for only part of it)
Step 1: Hydroxyproline <=> cis-4-Hydroxy-D-proline. Reaction R03296. No gene is listed for this step.
Step 2: cis-4-Hydroxy-D-proline => 1-Pyrroline-4-hydroxy-2-carboxylate. cis-4-Hydroxy-D-proline + Acceptor <=> 1-Pyrroline-4-hydroxy-2-carboxylate + Reduced acceptor (R11428, EC 1.5.99.-). Catalysed by D-hydroxyproline dehydrogenase subunit beta: CVT27_26905; D-hydroxyproline dehydrogenase subunit alpha: CVT27_26915.
Step 3: 1-Pyrroline-4-hydroxy-2-carboxylate => 2,5-Dioxopentanoate. 1-Pyrroline-4-hydroxy-2-carboxylate + H2O <=> 2,5-Dioxopentanoate + Ammonia (R02280, EC 3.5.4.22). Catalysed by 1-pyrroline-4-hydroxy-2-carboxylate deaminase: CVT27_26920.
Step 4: 2,5-Dioxopentanoate => 2-Oxoglutarate. 2,5-Dioxopentanoate + NADP+ + H2O <=> 2-Oxoglutarate + NADPH + H+ (R00264, EC 1.2.1.26). Catalysed by 2,5-dioxopentanoate dehydrogenase: CVT27_01310.

## Further reactions
  cis-4-Hydroxy-D-proline => 1-Pyrroline-4-hydroxy-2-carboxylate. cis-4-Hydroxy-D-proline + Oxygen <=> 1-Pyrroline-4-hydroxy-2-carboxylate + Hydrogen peroxide (R04221, EC 1.4.3.3). Catalysed by D-amino-acid oxidase: CVT27_29905.
  D-Arginine => D-Ornithine. D-Arginine + H2O <=> D-Ornithine + Urea (R02458, EC 3.5.3.10). Catalysed by guanidinobutyrase / D-arginase: speB (CVT27_10355).
  D-Ornithine => 5-Amino-2-oxopentanoic acid. D-Ornithine + H2O + Oxygen <=> 5-Amino-2-oxopentanoic acid + Ammonia + Hydrogen peroxide (R02457, EC 1.4.3.3). Catalysed by D-amino-acid oxidase: CVT27_29905.
  D-Arginine => 5-Guanidino-2-oxopentanoate. D-Arginine + H2O + Oxygen <=> 5-Guanidino-2-oxopentanoate + Ammonia + Hydrogen peroxide (R02923, EC 1.4.3.3). Catalysed by D-amino-acid oxidase: CVT27_29905.
  L-Alanine <=> D-Alanine (R00401, EC 5.1.1.1). Catalysed by alanine racemase: CVT27_21010.
  D-Alanine => D-Alanyl-D-alanine. ATP + 2 D-Alanine <=> ADP + Orthophosphate + D-Alanyl-D-alanine (R01150, EC 6.3.2.4). Catalysed by D-alanine-D-alanine ligase: CVT27_25290.
  D-Glutamine => D-Glutamate. D-Glutamine + H2O <=> D-Glutamate + Ammonia (R01579, EC 3.5.1.2). Catalysed by glutaminase: glsA (CVT27_00640), CVT27_09080; phosphoribosylformylglycinamidine synthase subunit PurQ / glutaminase: CVT27_17520.
  D-Glutamate => UDP-N-acetylmuramoyl-L-alanyl-D-glutamate. ATP + UDP-N-acetylmuramoyl-L-alanine + D-Glutamate <=> ADP + Orthophosphate + UDP-N-acetylmuramoyl-L-alanyl-D-glutamate (R02783, EC 6.3.2.9). Catalysed by UDP-N-acetylmuramoylalanine--D-glutamate ligase: CVT27_07110.
  N-Acetyl-D-glutamate <=> N-Acetyl-L-glutamate (R13097, EC 5.1.1.25). Catalysed by L-Ala-D/L-Glu epimerase / N-acetyl-D-glutamate racemase: CVT27_14215.
  L-Glutamate <=> D-Glutamate (R00260, EC 5.1.1.3). Catalysed by glutamate racemase: CVT27_01935.
  L-Proline <=> D-Proline (R01255, EC 5.1.1.4). Catalysed by proline racemase: CVT27_26925.
  D-Proline => 1-Pyrroline-2-carboxylate. D-Proline + Oxygen <=> 1-Pyrroline-2-carboxylate + Hydrogen peroxide (R02894, EC 1.4.3.3). Catalysed by D-amino-acid oxidase: CVT27_29905.
  LL-2,6-Diaminoheptanedioate <=> meso-2,6-Diaminoheptanedioate (R02735, EC 5.1.1.7). Catalysed by diaminopimelate epimerase: CVT27_26215, dapF (CVT27_28140).
  meso-2,6-Diaminoheptanedioate => L-Lysine. meso-2,6-Diaminoheptanedioate <=> L-Lysine + CO2 (R00451, EC 4.1.1.20). Catalysed by diaminopimelate decarboxylase: lysA (CVT27_23865), lysA (CVT27_30320), CVT27_30870.

This pathway is D-Amino acid metabolism - Streptomyces cavourensis.
KEGG pathway scav00470
Class: Metabolism > Metabolism of other amino acids
